One subsystem of EMBL GEMs Nesiotobacter exalbescens DSM 16456, a genome-scale metabolic model of Nesiotobacter exalbescens DSM 16456: 10 reactions and 12 genes.
The model file names no subsystems; reactions are grouped by the subsystem or pathway that their identifiers have in BiGG, VMH, KEGG or MetaCyc, so a group may be only a fragment of its pathway.

1. Oxoglutarate dehydrogenase (dihydrolipoamide S-succinyltransferase), EC 2.3.1.61
   CoA + S Succinyldihydrolipoamide => Succinyl-CoA + Dihydrolipoamide  (cytosol)
   Genes: WP_028480588.1 or WP_028482390.1

2. Succinyl-CoA synthetase (ADP-forming), EC 6.2.1.5
   ATP + CoA + Succinate <=> ADP + Phosphate + Succinyl-CoA  (cytosol)
   Genes: WP_028480585.1 and WP_028480586.1

3. Fumarase, EC 4.2.1.2
   Fumarate + H2O <=> L-Malate  (cytosol)
   Genes: WP_028479974.1 or WP_028482911.1

4. Malate dehydrogenase, EC 1.1.1.37
   L-Malate + NAD+ <=> H+ + NADH + Oxaloacetate  (cytosol)
   Genes: WP_028480499.1 or WP_028480584.1

5. Citrate synthase, EC 2.3.3.3
   Acetyl-CoA + H2O + Oxaloacetate => Citrate + CoA + H+  (cytosol)
   Genes: WP_028480923.1

6. Aconitase, EC 4.2.1.3
   Citrate <=> Isocitrate  (cytosol)
   Genes: WP_028481442.1

7. Aconitase (half-reaction B, Isocitrate hydro-lyase), EC 4.2.1.3
   Cis-Aconitate + H2O <=> Isocitrate  (cytosol)
   Genes: WP_028481442.1

8. Isocitrate dehydrogenase (NADP), EC 1.1.1.42
   Isocitrate + NADP+ <=> 2-Oxoglutarate + CO2 + NADPH  (cytosol)
   Genes: WP_028480225.1

9. Aconitase (half-reaction A, Citrate hydro-lyase), EC 4.2.1.3
   Citrate <=> Cis-Aconitate + H2O  (cytosol)
   Genes: WP_028481442.1

10. Succinate dehydrogenase, EC 1.3.5.1
   FADH2 + Fumarate => FAD + Succinate  (cytosol)
   Genes: WP_028482181.1

Genes: WP_028481442.1, WP_028480588.1, WP_028482390.1, WP_028480923.1, WP_028479974.1, WP_028482911.1, WP_028480225.1, WP_028480499.1, WP_028480584.1, WP_028482181.1, WP_028480585.1, WP_028480586.1

Subsystem: Citric Acid Cycle